EMBL GEMs Flavobacterium rivuli WB 3 3 2 DSM 21788: Reactions with no subsystem
Organism: Flavobacterium rivuli WB 3 3 2 DSM 21788
23 reactions and 14 genes.

1. L-alanine dehydrogenase (ALAD_syn), EC 1.4.1.1
   H+ + NADH + Ammonium + Pyruvate → L-Alanine + H2O + NAD+  (cytosol)
   Genes: WP_020211760.1

2. Biomass reaction (Growth)
   0.000215957 10-Formyltetrahydrofolate + 0.497466 L-Alanine + 0.000215957 S-Adenosyl-L-methionine + 0.286451 L-Arginine + 0.233442 L-Asparagine + 0.233442 L-Aspartate + 52.4155 ATP + 0.00504062 Calcium + 0.00504062 Chloride + 0.000557809 CoA + 9.68419e-05 Co2+ + 0.129292 CTP + 0.000686609 Cu2+ + 0.0886878 L-Cysteine + 0.0253397 DATP + 0.0261638 DCTP + 0.0261638 DGTP + 0.0253397 DTTP + 0.000215957 FAD + 0.00650293 Fe2+ + 0.00756142 Fe3+ + 0.254849 L-Glutamine + 0.254849 L-Glutamate + 0.59329 Glycine + 0.208303 GTP + 47.0666 H2O + 0.0917461 L-Histidine + 0.281354 L-Isoleucine + 0.189029 Potassium + 0.436303 L-Leucine + 0.332324 L-Lysine + 0.148832 L-Methionine + 0.00840103 Magnesium + 0.000215957 5,10-Methylenetetrahydrofolate + 0.000669178 Mn2+ + 9.68419e-05 Menaquinol 8 + 0.00177318 NAD+ + 0.000432883 NADP+ + 0.179414 L-Phenylalanine + 0.214074 L-Proline + 0.000215957 Pyridoxal 5'-phosphate + 0.000215957 Riboflavin + 0.208977 L-Serine + 0.004201 Sulfate + 0.000215957 5,6,7,8-Tetrahydrofolate + 0.000215957 Thiamine diphosphate + 0.245675 L-Threonine + 0.0550478 L-Tryptophan + 0.133541 L-Tyrosine + 0.0968419 Undecaprenyl-diphospho-N-acetylmuramoyl-(N-acetylglucosamine)-L-ala-D-glu-meso-2,6-diaminopimeloyl-D-ala-D-ala + 0.139553 UTP + 0.409798 L-Valine + 0.000330231 Zinc → 52.2462 ADP + 52.2462 H+ + 52.242 Phosphate + 0.749462 Diphosphate  (cytosol)

3. Arsenate reductase (thioredoxin) (ASR2), EC 1.20.4.4
   Arsenate + Reduced thioredoxin → Arsenite + H2O + Oxidized thioredoxin  (cytosol)
   Genes: WP_026299872.1

4. 4 carboxymuconolactone decarboxylase (CMLDC), EC 4.1.1.44
   4-Carboxymuconolactone → CO2 + H+ + 5-Oxo-4,5-dihydrofuran-2-acetate  (cytosol)
   Genes: WP_035642203.1

5. Cysteine transaminase irreversible (CYSTAi), EC 2.6.1.3
   L-Glutamate + Mercaptopyruvate → 2-Oxoglutarate + L-Cysteine  (cytosol)
   Genes: WP_020214073.1

6. SCYSSL (SCYSSL_1)
   2 Reduced glutathione + S-Sulfo-L-cysteine ⇌ L-Cysteine + Oxidized glutathione + H+ + Sulfite  (cytosol)

7. Cystathionine b synthase (CYSTS_2)
   L-Homocysteine + L-Serine → H2O + L Cystathionine  (cytosol)

8. Cystathionine g lyase (CYSTGL_1)
   H2O + L Cystathionine → 2-Oxobutanoate + L-Cysteine + Ammonium  (cytosol)
   Genes: WP_020213859.1

9. 3 hydroxyacyl CoA dehydratase  3 hydroxydodecanoyl CoA (ECOAH5_2)
   (S)-3-Hydroxydodecanoyl-CoA ⇌ H2O + Trans Dodec 2 enoyl CoA  (cytosol)

10. 3 hydroxyacyl CoA dehydrogenase  acetoacetyl CoA (HACD1_2)
   Acetoacetyl-CoA + H+ + NADH ⇌ NAD+ + S 3 Hydroxybutyryl CoA  (cytosol)
   Genes: WP_020211293.1 or WP_020212534.1

11. 3 hydroxyacyl CoA dehydratase  3 hydroxybutanoyl CoA (ECOAH1_2)
   S 3 Hydroxybutyryl CoA ⇌ Crotonoyl-CoA + H2O  (cytosol)

12. IMP cyclohydrolase (ICH), EC 3.5.4.10
   5-Formamido-1-(5-phospho-D-ribosyl)imidazole-4-carboxamide → H2O + IMP  (cytosol)
   Genes: WP_020212207.1

13. 3-ketoacyl-CoA thiolase (KAT2), EC 2.3.1.9
   3-Oxohexanoyl-CoA + CoA → Acetyl-CoA + Butanoyl-CoA  (cytosol)
   Genes: WP_020211711.1

14. Hydroxymethylglutaryl CoA synthase (ir) (HMGCOASi), EC 2.3.3.10
   Acetoacetyl-CoA + Acetyl-CoA + H2O → CoA + H+ + Hydroxymethylglutaryl CoA  (cytosol)
   Genes: WP_020213919.1

15. Hydroxymethylglutaryl CoA reductase (ir) (HMGCOARi), EC 1.1.1.34
   2 H+ + 2 NADPH + Hydroxymethylglutaryl CoA → CoA + 2 NADP+ + R Mevalonate  (cytosol)
   Genes: WP_020212226.1

16. 3-ketoacyl-CoA thiolase (KAT3), EC 2.3.1.9
   3-Oxooctanoyl-CoA + CoA → Acetyl-CoA + Hexanoyl-CoA (n-C6:0CoA)  (cytosol)
   Genes: WP_020211711.1

17. 3-ketoacyl-CoA thiolase (KAT4), EC 2.3.1.9
   3-Oxodecanoyl-CoA + CoA → Acetyl-CoA + Octanoyl-CoA (n-C8:0CoA)  (cytosol)
   Genes: WP_020211711.1

18. 3-ketoacyl-CoA thiolase (KAT5), EC 2.3.1.9
   3-Oxododecanoyl-CoA + CoA → Acetyl-CoA + Decanoyl-CoA (n-C10:0CoA)  (cytosol)
   Genes: WP_020211711.1

19. 3-ketoacyl-CoA thiolase (KAT6), EC 2.3.1.9
   3-Oxotetradecanoyl-CoA + CoA → Acetyl-CoA + Dodecanoyl-CoA (n-C12:0CoA)  (cytosol)
   Genes: WP_020211711.1

20. 3-ketoacyl-CoA thiolase (KAT7), EC 2.3.1.9
   3-Oxohexadecanoyl-CoA + CoA → Acetyl-CoA + Tetradecanoyl-CoA (n-C14:0CoA)  (cytosol)
   Genes: WP_020211711.1

21. Phosphoglycerate kinase (PGK_1)
   3-Phospho-D-glyceroyl phosphate + ADP ⇌ 3-Phospho-D-glycerate + ATP  (cytosol)
   Genes: WP_020214854.1

22. Phosphoglycerate mutase (PGM_1), EC 5.4.2.12
   3-Phospho-D-glycerate ⇌ D-Glycerate 2-phosphate  (cytosol)
   Genes: WP_020212349.1

23. Xylose isomerase (XYLI2i), EC 5.3.1.5
   D-Fructose → D-Glucose  (cytosol)
   Genes: WP_026300132.1

Genes: WP_020211760.1, WP_026299872.1, WP_035642203.1, WP_020214073.1, WP_020213859.1, WP_020211293.1, WP_020212534.1, WP_020212226.1, WP_020213919.1, WP_020212207.1, WP_020211711.1, WP_020214854.1, WP_020212349.1, WP_026300132.1